# Chloroalkane and chloroalkene degradation - Arsenophonus sp. aPb
KEGG pathway arse00625
Organism: Arsenophonus sp. aPb (Prokaryotes > Bacteria > Enterobacteria > Arsenophonus)
Projected from a reference pathway through KEGG orthologs, so not all of it need apply to this organism.
Only part of this genome's gene assignments is listed here.
Class: Metabolism > Xenobiotics biodegradation and metabolism

Reactions
* trans-3-Chloro-2-propene-1-ol => trans-3-Chloroallyl aldehyde. trans-3-Chloro-2-propene-1-ol + NAD+ <=> trans-3-Chloroallyl aldehyde + NADH + H+ (R05233, EC 1.1.1.1). Catalysed by acetaldehyde dehydrogenase / alcohol dehydrogenase: adhE (QE177_07330).
* cis-3-Chloro-2-propene-1-ol => cis-3-Chloroallyl aldehyde. cis-3-Chloro-2-propene-1-ol + NAD+ <=> cis-3-Chloroallyl aldehyde + NADH + H+ (R05234, EC 1.1.1.1). Catalysed by acetaldehyde dehydrogenase / alcohol dehydrogenase: adhE.
